EMBL GEMs Gracilibacillus lacisalsi DSM 19029: genome-scale metabolic model of Gracilibacillus lacisalsi DSM 19029
Built automatically with CarveMe from the RefSeq genome (Machado et al. 2018, PMID 30192979).

The model has 1513 reactions, 1050 metabolites and 848 genes. Metabolites by compartment: cytosol 701, extracellular space 190, periplasm 159.
The model file names no subsystems; reactions are grouped by the subsystem or pathway that their identifiers have in BiGG, VMH, KEGG or MetaCyc, so a group may be only a fragment of its pathway.

Subsystems (reactions, genes):
- Exchange and demand reactions: 193, 0
- Transport, Inner Membrane: 116, 53
- Transport: 109, 132
- Cofactor and Prosthetic Group Biosynthesis: 105, 98
- Alternate Carbon Metabolism: 97, 94
- Nucleotide Salvage Pathway: 91, 61
- Transport, Outer Membrane Porin: 75, 2
- Glycerophospholipid metabolism: 72, 10
- Cell Envelope Biosynthesis: 55, 25
- Transport, extracellular: 42, 39
- Membrane Lipid Metabolism: 33, 11
- Arginine and proline metabolism: 22, 25
- Purine and Pyrimidine Biosynthesis: 22, 22
- Glycolysis / Gluconeogenesis: 21, 26
- Inorganic Ion Transport and Metabolism: 21, 11
- Reactions with no subsystem: 20, 15
- Tyrosine, Tryptophan, and Phenylalanine Metabolism: 20, 25
- Valine, leucine, and isoleucine metabolism: 18, 16
- Amino acids and related molecules: 18, 16
- Methionine Metabolism: 18, 14
- Transport, Outer Membrane: 15, 2
- Nucleotides and nucleic acids: 13, 9
- Threonine and Lysine Metabolism: 13, 15
- Citric Acid Cycle: 12, 16
- Cysteine Metabolism: 12, 15
- Carbohydrates and related molecules: 11, 11
- Oxidative Phosphorylation: 11, 20
- Histidine metabolism: 10, 11
- Pentose phosphate pathway: 10, 15
- Pyruvate metabolism: 9, 9
- Folate Metabolism: 9, 8
- Murein Recycling: 8, 7
- Aromatic Compound degradation: 8, 2
- Murein Biosynthesis: 8, 6
- 4 hydroxyphenylacetate catabolism: 7, 3
- Glycine and Serine Metabolism: 7, 9
- Valine, leucine and isoleucine degradation: 7, 7
- Aromatic Compounds Degradation, B Ketoadipate pathway: 6, 2
- Galactose metabolism: 6, 4
- Lipids: 6, 4
- Alanine and Aspartate Metabolism: 6, 7
- Nitrogen metabolism: 6, 3
- Nucleotide Metabolism: 5, 4
- Anaplerotic Reactions: 5, 5
- Methylglyoxal Metabolism: 4, 6
- Membrane bioenergetics: 4, 11
- Pyrimidine metabolism: 4, 4
- Fatty Acid Metabolism: 4, 0
- Xylan Metabolism: 4, 3
- Glutamate metabolism: 4, 6
- Glyoxylate Metabolism: 4, 3
- Glyoxylate and dicarboxylate metabolism: 4, 4
- NAD Metabolism: 4, 4
- Lysine biosynthesis: 3, 2
- Glycerolipid metabolism: 3, 6
- Sulfur metabolism: 3, 2
- Butanoate metabolism: 3, 2
- Fatty acid activation: 3, 2
- Mannan Metabolism: 3, 1
- Glycolysis: 2, 2
- PHAs Metabolism: 2, 1
- Tyrosine metabolism: 2, 1
- Fatty Acid Degradation: 2, 4
- Nucleotides: 2, 4
- Coenzymes and prosthetic groups: 2, 1
- Amino Acid Metabolism: 2, 3
- 1 2 Propanediol Catabolism: 2, 0
- ATP-driven transport: 2, 6
- Glycine, serine and threonine metabolism: 2, 4
- Alternate Carbon and Nitrogen source, Amines and Polyamines Metabolism: 2, 2
- Starch and sucrose metabolism: 2, 3
- Other Amino Acid Metabolism: 2, 2
- Purine metabolism: 2, 2
- Folate biosynthesis: 2, 2
- Riboflavin metabolism: 2, 2
- Polyprenyl Metabolism: 2, 1
- Fructose and mannose metabolism: 2, 2
- Phosphate and sulfur: 2, 2
- Energy Metabolism: 2, 0
- Putative Transporters: 2, 1
- Laminarine Metabolism: 2, 2
- Biomass and maintenance functions: 2, 3
- Gluconeogenesis: 2, 0
- Pentose and glucuronate interconversions: 2, 0
- Ubiquinone and other terpenoid-quinone biosynthesis: 1, 1
- Benzoate degradation: 1, 1
- Urea cycle and metabolism of amino groups: 1, 1
- Vitamins & Cofactor Biosynthesis: 1, 1
- Propanoate metabolism: 1, 1
- Alternate Carbon, Butanediol Metabolism: 1, 3
- Pyruvate Met: 1, 1
- Purine metabolism (De novo): 1, 2
- Stickland Reaction: 1, 1
- Redox Metabolism: 1, 1
- Phenylalanine, tyrosine and tryptophan biosynthesis: 1, 2
- Cellulose Metabolism: 1, 0
- One carbon pool by folate: 1, 2
- Glutathione metabolism: 1, 1
- Central Metabolism: 1, 3
- Channel-type facilitator: 1, 6
- Inositol phosphate metabolism: 1, 1
- Wood Ljungadhl Pathway: 1, 0
- TCA cycle: 1, 1
- Respiration: 1, 1
- Vitamins and Cofactor Biosynthesis: 1, 1
- Raffinose Metabolism: 1, 1
- PEP-dependent transporter: 1, 0
- Glycogen and sucrose metabolism: 1, 1
- Oxidoreduction of electron transfer metabolites: 1, 1
- SUCC transport: 1, 1
- FUM transport: 1, 0
- Cofactor and Prosthetic Group Metabolism: 1, 6
- Thiamine metabolism: 1, 2
- Tryptophan metabolism: 1, 3
- Aminosugar metabolism: 1, 0

Biomass reaction Biomass reaction: 0.000215957 10-Formyltetrahydrofolate + 0.497466 L-Alanine + 0.000215957 S-Adenosyl-L-methionine + 0.286451 L-Arginine + 0.233442 L-Asparagine + 0.233442 L-Aspartate + 52.4155 ATP + 0.00504062 Calcium + 0.00504062 Chloride + 0.000557809 Coenzyme A + 9.68419e-05 Co2+ + 0.129292 CTP + 0.000686609 Cu2+ + 0.0886878 L-Cysteine + 0.0253397 DATP + 0.0261638 DCTP + 0.0261638 DGTP + 0.0253397 DTTP + 0.000215957 Flavin adenine dinucleotide oxidized + 0.00650293 Fe2+ + 0.00756142 Fe3+ + 0.254849 L-Glutamine + 0.254849 L-Glutamate + 0.59329 Glycine + 0.208303 GTP + 47.0666 H2O + 0.0917461 L-Histidine + 0.281354 L-Isoleucine + 0.189029 Potassium + 0.436303 L-Leucine + 0.332324 L-Lysine + 0.148832 L-Methionine + 0.00840103 Magnesium + 0.000215957 5,10-Methylenetetrahydrofolate + 0.000669178 Mn2+ + 9.68419e-05 Menaquinol 8 + 0.00177318 Nicotinamide adenine dinucleotide + 0.000432883 Nicotinamide adenine dinucleotide phosphate + 0.179414 L-Phenylalanine + 0.214074 L-Proline + 0.000215957 Pyridoxal 5'-phosphate + 0.000215957 Riboflavin + 0.208977 L-Serine + 0.004201 Sulfate + 0.000215957 5,6,7,8-Tetrahydrofolate + 0.000215957 Thiamine diphosphate + 0.245675 L-Threonine + 0.0550478 L-Tryptophan + 0.133541 L-Tyrosine + 0.0968419 Undecaprenyl-diphospho-N-acetylmuramoyl-(N-acetylglucosamine)-L-ala-D-glu-meso-2,6-diaminopimeloyl-D-ala-D-ala + 0.139553 UTP + 0.409798 L-Valine + 0.000330231 Zinc => 52.2462 ADP + 52.2462 H+ + 52.242 Phosphate + 0.749462 Diphosphate